Viral life cycle - HIV-1 - Danaus plexippus (monarch butterfly)
KEGG pathway dpl03250
Organism: Danaus plexippus (monarch butterfly) (Eukaryotes > Animals > Insects > Lepidoptera)
Projected from a reference pathway through KEGG orthologs, so not all of it need apply to this organism.
Class: Genetic Information Processing > Information processing in viruses

[Interactions and regulation (reference wiring, genes placed by orthology)]
  KGM_203253 [HGS] binds KGM_214321 [TSG101].
  KGM_202847 [TRPO3] binds KGM_205980 [CPSF6_7].
  KGM_205980 [CPSF6_7] binds KGM_202847 [TRPO3].
  KGM_212140 [RAN] binds KGM_208474 [XPO1].
  KGM_214460 [CDK9] phosphorylates KGM_213233 [WHSC2] group (KGM_213233 [WHSC2], KGM_207503 [COBRA1], KGM_203670 [TH1L], KGM_211077 [RDBP]) and KGM_201659 [SUPT4H1]/KGM_210135 [SUPT5H].

[Genes]
  KGM_210462: bicaudal D [K18739]
  KGM_203861: Hepatoma-derived growth factor [K25057]
  KGM_200910: rotamase Pin1 [K09578; EC 5.2.1.8]
  KGM_214848: rotamase Pin1 [K09578; EC 5.2.1.8]
  KGM_212712: SWI/SNF-related matrix-associated actin-dependent regulator of chromatin subfamily B member 1 [K11648]
  KGM_205980: hypothetical protein [K14398]
  KGM_202847: putative transportin [K15436]
  KGM_204234: putative ran-binding protein [K12172; EC 2.3.2.-]
  KGM_201359: hypothetical protein [K14296]
  KGM_202654: hypothetical protein [K04498; EC 2.3.1.48]
  KGM_216125: histone acetyltransferase KAT2A like protein [K06062; EC 2.3.1.48]
  KGM_214460: cyclin dependent kinase 9 [K02211; EC 2.7.11.22, 2.7.11.23]
  KGM_213856: Cyclin-T [K15188]
  KGM_203122: RNA polymerase 2 elongation factor ELL2 like protein [K15183]
  KGM_208021: putative Neurofilament triplet M protein [K15187]
  KGM_213233: putative Negative elongation factor A [K15179]
  KGM_207503: Negative elongation factor B [K15180]
  KGM_203670: Negative elongation factor D [K15181]
  KGM_211077: negative elongation factor E like protein [K15182]
  KGM_201659: Transcription elongation factor SPT4 [K15171]
  KGM_210135: transcription elongation factor SPT5 isoform 2 [K15172]
  KGM_208474: Exportin-1 [K14290]
  KGM_212140: GTP-binding nuclear protein ran [K07936]
  KGM_215240: furin convetase precursor [K01349; EC 3.4.21.75]
  KGM_203253: Hepatocyte growth factor-regulated tyrosine kinase substrate [K12182]
  KGM_214321: tumor susceptibility protein 101 [K12183]
  KGM_205911: Vacuolar protein sorting 20 isoform A [K12195]
  KGM_206566: hypothetical protein [K12194]
  KGM_210539: putative programmed cell death 6-interacting protein [K12200]
  KGM_211029: vacuolar protein sorting-associating protein 4 [K12196]
